Organism: Glycine soja. Proteins placed by automatic annotation (unreviewed entries).

Sub-pathway: pyridoxal 5'-phosphate from pyridoxamine 5'-phosphate
Step 1 of 1: NAD(P)H-hydrate epimerase (EC 5.1.99.6). Genes: D0Y65_009235 (A0A445KY07)
  (6R)-NADHX = (6S)-NADHX [RHEA:32215]
  (6R)-NADPHX = (6S)-NADPHX [RHEA:32227]
Step 1 of 1: NAD(P)H-hydrate epimerase (EC 5.1.99.6). Genes: D0Y65_009235 (A0A445KXZ5)
  (6R)-NADPHX = (6S)-NADPHX [RHEA:32227]
  (6R)-NADHX = (6S)-NADHX [RHEA:32215]

Sub-pathway: pyridoxal 5'-phosphate from pyridoxine 5'-phosphate
Step 1 of 1: pyridoxal 5'-phosphate synthase (EC 1.4.3.5); NAD(P)H-hydrate epimerase (EC 5.1.99.6). Genes: D0Y65_009235 (A0A445KYB1)
  pyridoxine 5'-phosphate + O2 = pyridoxal 5'-phosphate + H2O2 [RHEA:15149]
  pyridoxamine 5'-phosphate + O2 + H2O = pyridoxal 5'-phosphate + H2O2 + NH4(+) [RHEA:15817]
  (6R)-NADHX = (6S)-NADHX [RHEA:32215]
  (6R)-NADPHX = (6S)-NADPHX [RHEA:32227]

Not placed at a step:
Other members. Genes: D0Y65_042476 (A0A445GDC2)

Pathway: pyridoxal 5'-phosphate salvage (cofactor metabolism) in Glycine soja.
